oleate beta-oxidation (reductase-dependent, yeast) in Penicillium roqueforti
Subsystem of Proqueforti (Penicillium-GEMs), a genome-scale metabolic model of Penicillium roqueforti. It holds 3 reactions and 2 genes.
The model file names no subsystems; reactions are grouped by the subsystem or pathway that their identifiers have in BiGG, VMH, KEGG or MetaCyc, so a group may be only a fragment of its pathway.

1. 3,5-tetradecadienoyl-CoA isomerase (RXN-14714)
   3-trans,5-cis-tetradecadienoyl-CoA → 2-trans,4-trans-tetradecadienoyl-CoA  (CCO-CYTOSOL)
   Genes: PROQFM164_S06g000420

2. 2-trans,4-trans-tetradecadienoyl-CoA reductase (RXN-14715)
   2-trans,4-trans-tetradecadienoyl-CoA + H+ + NADPH → NADP+ + 3-trans-tetradecenoyl-CoA  (CCO-CYTOSOL)
   Genes: PROQFM164_S04g000817

3. 3-trans-tetradecenoyl-CoA isomerase (RXN-14716)
   3-trans-tetradecenoyl-CoA → 2-trans-tetradecenoyl-CoA  (CCO-CYTOSOL)
   Genes: PROQFM164_S06g000420